Pathway: Insect hormone biosynthesis - Anopheles darlingi (American malaria mosquito)
KEGG pathway adar00981
Organism: Anopheles darlingi (American malaria mosquito) (Eukaryotes > Animals > Insects > Diptera)
Derived from the reference map by orthology, which does not show that the pathway is active here.
Only part of this genome's gene assignments is listed here.
Class: Metabolism > Metabolism of terpenoids and polyketides

Molting hormone biosynthesis, insects, 2,22,25-trideoxyecdysone => ecdysone => 20-hydroxyecdysone (module M01013, partly present):
1. 2,22,25-Trideoxyecdysone <=> 2,22-Dideoxyecdysone (R08133, EC 1.14.-.-). Catalysed by ecdysteroid 25-hydroxylase: phtm (125952748).
2. 2,22-Dideoxyecdysone => 2-Deoxyecdysone. 2,22-Dideoxyecdysone + Oxygen + 2 Reduced adrenal ferredoxin + 2 H+ <=> 2-Deoxyecdysone + 2 Oxidized adrenal ferredoxin + H2O (R08134, EC 1.14.15.44). Catalysed by 3-dehydro-2,22-dideoxyecdysone 22-hydroxylase: dib (125954817).
3. 2-Deoxyecdysone => Ecdysone. Reaction R08135.
4. Ecdysone => 20-Hydroxyecdysone. Ecdysone + Reduced acceptor + Oxygen <=> 20-Hydroxyecdysone + Acceptor + H2O (R02374, EC 1.14.99.22). Catalysed by ecdysone 20-monooxygenase: shd (125951874).

Further reactions:
  (2E,6E)-Farnesol => 2-trans,6-trans-Farnesal. (2E,6E)-Farnesol + NADP+ <=> 2-trans,6-trans-Farnesal + NADPH + H+ (R03264, EC 1.1.1.216). Catalysed by NADP+-dependent farnesol dehydrogenase: 125953280.
  20-Hydroxyecdysone <=> 20,26-Dihydroxyecdysone (R08143, EC 1.14.-.-). Catalysed by 26-hydroxylase: Cyp18a1 (125952747).
  Cholesterol => 7-Dehydrocholesterol. Cholesterol + Oxygen + NADH + H+ <=> 7-Dehydrocholesterol + NAD+ + 2 H2O (R11007, EC 1.14.19.21). Catalysed by cholesterol 7-desaturase: nvd (125955452).
  7-Dehydrocholesterol <=> 14alpha-Hydroxy-5beta-cholest-7-ene-3,6-dione (R08132). Catalysed by cytochrome P450 family 307 subfamily A: 125951901, spo (125953940).
  14alpha-Hydroxy-5beta-cholest-7-ene-3,6-dione <=> 2,22-Dideoxy-3-dehydroecdysone (R08136, EC 1.14.-.-). Catalysed by ecdysteroid 25-hydroxylase: phtm.
  2,22-Dideoxy-3-dehydroecdysone => 3-Dehydro-2-deoxyecdysone. 2,22-Dideoxy-3-dehydroecdysone + Oxygen + 2 Reduced adrenal ferredoxin + 2 H+ <=> 3-Dehydro-2-deoxyecdysone + 2 Oxidized adrenal ferredoxin + H2O (R08138, EC 1.14.15.44). Catalysed by 3-dehydro-2,22-dideoxyecdysone 22-hydroxylase: dib.
  Cholesterol => 7-Dehydrocholesterol. Cholesterol + Oxygen + NADPH + H+ <=> 7-Dehydrocholesterol + NADP+ + 2 H2O (R11008, EC 1.14.19.21). Catalysed by cholesterol 7-desaturase: nvd.

Modules complete in this genome:
  Juvenile hormone biosynthesis, insects, farnesyl-PP => juvenile hormone III (M01047)
